Pathway: Chagas disease - Oryctolagus cuniculus (rabbit)
KEGG pathway ocu05142
Organism: Oryctolagus cuniculus (rabbit) (Eukaryotes > Animals > Mammals > Lagomorpha)
Derived from the reference map by orthology, which does not show that the pathway is active here.
Class: Human Diseases > Infectious disease: parasitic

Trypanosoma cruzi is an intracellular protozoan parasite that causes Chagas disease, also called American trypanosomiasis. The parasite life cycle involves hematophagous reduviid bugs as vectors. Once parasites enter the host body, they invade diverse host cells including cardiomyocytes. Establishment of infection depends on various parasite molecules such as cruzipain, oligopeptidase B, and trans-sialidase that activate Ca2+ signaling. Internalized parasites escape from the parasitophorous vacuole using secreted pore-forming TcTOX molecule and replicate in the cytosol. Multiplied parasites eventually lyse infected host cells and are released in the circulation. During these events, the parasites manipulate host innate immunity and elicit cardiomyocyte hypertrophy. T lymphocyte responses are also disturbed.

Interactions and regulation (reference wiring, genes placed by orthology):
- Key: -> activation, -| inhibition, => induced expression, =| repressed expression, --- binding, -+- dissociation, ..> indirect effect, -/- lost interaction, ... state change.
- IFNG -> IFNGR1/IFNGR2
- IFNGR1/IFNGR2 -> NOS2 (indirect effect)
- TNF -> TNFRSF1A
- TNFRSF1A -> NOS2 (indirect effect)
- the complex of TLR6 + TLR2 -> MYD88
- MYD88 -> IRAK1/IRAK4
- MYD88 -> NOS2 (indirect effect)
- IRAK1/IRAK4 -> TRAF6
- TRAF6 -> MAP2K4; IKBKG/CHUK/IKBKB (indirect effect)
- TRAF6 -> MAPK1/MAPK3; MAPK14 group (MAPK14, MAPK13, MAPK12, MAPK11) (phosphorylation, indirect effect)
- MAP2K4 -> MAPK10/MAPK9/MAPK8 (phosphorylation)
- MAPK10/MAPK9/MAPK8 -> FOS/JUN (phosphorylation)
- FOS/JUN => IFNB1; CCL5; CCL2; TNF; IL12A/IL12B; IL6; CXCL8; CCL3
- MAPK14 group -> FOS/JUN
- MAPK14 group -> PPP2R1A group (PPP2R1A, PPP2R1B, PPP2R2B, PPP2R2A, PPP2R2C, PPP2R2D, PPP2CA, PPP2CB) (indirect effect)
- PPP2R1A group -| IRAK1/IRAK4 (dephosphorylation)
- MAPK1/MAPK3 -> FOS/JUN
- IKBKG/CHUK/IKBKB phosphorylates NFKBIA
- NFKBIA -+- NFKB1/RELA
- NFKB1/RELA -> PPP2R1A group
- NFKB1/RELA => IL1B
- CALR -| C1QB
- IL10 -| NOS2 (indirect effect)
- TGFB1 group (TGFB1, TGFB2, TGFB3, 100352301 [TGFB1], 103345448 [TGFB1]) -| NOS2 (indirect effect)
- ACE/103351595 [ACE] -| KNG1
- KNG1 -> BDKRB2
- BDKRB2 -> GNAQ/GNA14
- GNAQ/GNA14 -> PLCB1 group (PLCB1, PLCB2, PLCB4, PLCB3) (indirect effect)
- GNAI1 group (GNAI1, GNAI2, GNAI3, GNAO1) -> PLCB1 group (indirect effect)
- GNAS/GNAL/100346323 [GNAS] -> 103347035 [ADCY1] (indirect effect)
- PIK3R3 group (PIK3R3, PIK3R1, PIK3CA, PIK3CB, PIK3CD) -> AKT2/AKT3/AKT1 via Phosphatidylinositol-3,4,5-trisphosphate
- FASLG -> FAS
- the complex of TGFBR1 + TGFBR2 -> SMAD2 (phosphorylation)
- SMAD2 => SERPINE1
- CFLAR -| CASP8
- FAS -> CASP8 (indirect effect)
- CASP8 -> NFKBIA (indirect effect)
- NFKB1/RELA => IL2
- the complex of 108178285 [TRAV] + CD3D group (CD3D, CD3E, CD3G, CD247, 100339529 [CD3E], 100355340 [CD3G]) -> CASP8 (indirect effect)

Genes:
- IFNG (100008602): interferon gamma [K04687]
- FAS (100008609): Fas cell surface death receptor [K04390]
- CD3E (100008616): T-cell surface glycoprotein CD3 epsilon chain precursor [K06451]
- CD247 (100008617): T-cell surface glycoprotein CD3 zeta chain precursor [K06453]
- TGFB1 (100008645): transforming growth factor beta-1 [K13375]
- IL10 (100008701): interleukin 10 [K05443]
- IL6 (100008733): interleukin 6 [K05405]
- NOS2 (100008833): nitric oxide synthase 2 [K13241; EC 1.14.13.39]
- JUN (100008856): Jun proto-oncogene, AP-1 transcription factor subunit [K04448]
- GNAS (100008904): GNAS complex locus [K04632]
- IL1B (100008990): interleukin 1 beta [K04519]
- CALR (100009050): calreticulin [K08057]
- TNF (100009088): tumor necrosis factor [K03156]
- C3 (100009121): complement C3 alpha chain [K03990]
- CXCL8 (100009129): C-X-C motif chemokine ligand 8 [K10030]
- CCL2 (100009130): chemokine (C-C motif) ligand 2 [K14624]
- PPP2R2B (100009139): protein phosphatase 2 regulatory subunit Bbeta [K04354]
- PPP2CA (100009252): protein phosphatase 2 catalytic subunit alpha [K04382; EC 3.1.3.16]
- ACE (100009274): angiotensin-converting enzyme isoform 1 precursor [K01283; EC 3.4.15.1]
- PPP2CB (100009300): protein phosphatase 2 catalytic subunit beta [K04382; EC 3.1.3.16]
- TGFB2 (100009371): transforming growth factor beta 2 [K13376]
- TLR4 (100009497): toll like receptor 4 [K10160]
- TLR2 (100009578): toll like receptor 2 [K10159]
- SERPINE1 (100009588): serpin family E member 1 [K03982]
- KNG1 (100101602): kininogen 1 [K03898]
- IL2 (100302458): interleukin 2 [K05429]
- PPP2R2A (100328616): protein phosphatase 2 regulatory subunit Balpha [K04354]
- PPP2R2C (100328617): protein phosphatase 2, regulatory subunit B, gamma [K04354]
- IKBKG (100328905): inhibitor of nuclear factor kappa [K07210]
- PIK3CA (100337822): phosphatidylinositol-4,5-bisphosphate 3-kinase catalytic subunit alpha [K00922; EC 2.7.1.153]
- MAPK10 (100337999): mitogen-activated protein kinase 10 [K04440; EC 2.7.11.24]
- FOS (100338345): Fos proto-oncogene, AP-1 transcription factor subunit [K04379]
- BDKRB2 (100338359): bradykinin receptor B2 [K03916]
- GNAI1 (100338391): G protein subunit alpha i1 [K04630]
- IFNGR2 (100338854): interferon gamma receptor 2 [K05133]
- GNAI2 (100339066): G protein subunit alpha i2 [K04630]
- 100339529: T-cell surface glycoprotein CD3 epsilon chain [K06451]
- GNAQ (100340719): guanine nucleotide-binding protein G(q) subunit alpha [K04634]
- MYD88 (100340811): myeloid differentiation primary response 88 [K04729]
- PLCB1 (100341512): phospholipase [K05858; EC 3.1.4.11]
- IRAK4 (100341605): interleukin 1 receptor associated kinase 4 [K04733; EC 2.7.11.1]
- MAPK14 (100341695): mitogen-activated protein kinase 14 [K04441; EC 2.7.11.24]
- IFNGR1 (100341787): interferon gamma receptor 1 [K05132]
- GNAO1 (100342283): G protein subunit alpha o1 [K04534]
- MAPK9 (100342664): mitogen-activated protein kinase 9 [K04440; EC 2.7.11.24]
- AKT2 (100342852): AKT serine/threonine kinase 2 [K04456; EC 2.7.11.1]
- IFNB1 (100342931): interferon beta 1 [K05415]
- TRAF6 (100343190): TNF receptor associated factor 6 [K03175; EC 2.3.2.27]
- FASLG (100344073): Fas ligand [K04389]
- MAPK13 (100344161): mitogen-activated protein kinase 13 [K04441; EC 2.7.11.24]
- TGFBR2 (100344335): transforming growth factor beta receptor 2 [K04388; EC 2.7.11.30]
- MAP2K4 (100344852): mitogen-activated protein kinase kinase 4 [K04430; EC 2.7.12.2]
- PIK3CB (100345181): phosphatidylinositol-4,5-bisphosphate 3-kinase catalytic subunit beta [K00922; EC 2.7.1.153]
- PIK3R3 (100345250): phosphatidylinositol 3-kinase regulatory subunit gamma [K02649]
- TGFBR1 (100345812): transforming growth factor beta receptor 1 [K04674; EC 2.7.11.30]
- TNFRSF1A (100346106): TNF receptor superfamily member 1A [K03158]
- 100346323: neuroendocrine secretory protein 55-like [K04632]
- MAPK8 (100346929): mitogen-activated protein kinase 8 [K04440; EC 2.7.11.24]
- CFLAR (100346964): CASP8 and FADD like apoptosis regulator [K04724]
- MAPK1 (100347345): mitogen-activated protein kinase 1 [K04371; EC 2.7.11.24]
- CCL5 (100348266): C-C motif chemokine ligand 5 [K12499]
- PPP2R2D (100348286): serine/threonine-protein phosphatase 2A 55 kDa regulatory subunit [K04354]
- GNA14 (100348365): G protein subunit alpha 14 [K04636]
- CASP8 (100348477): caspase 8 [K04398; EC 3.4.22.61]
- MAPK3 (100348561): mitogen-activated protein kinase 3 [K04371; EC 2.7.11.24]
- PIK3CD (100348663): phosphatidylinositol-4,5-bisphosphate 3-kinase catalytic subunit delta [K00922; EC 2.7.1.153]
- PLCB2 (100348672): phospholipase [K05858; EC 3.1.4.11]
- CCL3 (100348776): C-C motif chemokine 3-like 1 [K05408]
- GNAL (100348829): G protein subunit alpha L [K04633]
- IL12A (100349007): interleukin 12A [K05406]
- NFKB1 (100349426): nuclear factor kappa [K02580]
- PLCB4 (100350395): phospholipase [K05858; EC 3.1.4.11]
- CALR (100350417): calreticulin [K08057]
- MAPK12 (100350614): mitogen-activated protein kinase 12 [K04441; EC 2.7.11.24]
- 100352301: transforming growth factor beta-1 [K13375]
- CD3G (100352809): T-cell surface glycoprotein CD3 gamma chain isoform X1 [K06452]
- AKT3 (100353706): AKT serine/threonine kinase 3 [K04456; EC 2.7.11.1]
- TLR6 (100353753): toll-like receptor 6 [K10169]
- IRAK1 (100354743): interleukin 1 receptor associated kinase 1 [K04730; EC 2.7.11.1]
- IL12B (100354852): interleukin 12B [K05425]
- PPP2R1A (100355092): protein phosphatase 2 scaffold subunit Aalpha [K03456]
- 100355340: T-cell surface glycoprotein CD3 gamma chain isoform X1 [K06452]
- PPP2R1B (100355758): protein phosphatase 2 scaffold subunit Abeta [K03456]
- CHUK (100355888): conserved helix-loop-helix ubiquitous kinase [K04467; EC 2.7.11.10]
- CD3D (100356153): T-cell surface glycoprotein CD3 delta chain isoform X1 [K06450]
- IKBKB (100356401): inhibitor of nuclear factor kappa [K07209; EC 2.7.11.10]
- NFKBIA (100357341): NFKB inhibitor alpha [K04734]
- PIK3R1 (100357841): phosphoinositide-3-kinase regulatory subunit 1 [K02649]
- TGFB3 (100358982): transforming growth factor beta 3 [K13377]
- SMAD2 (100359137): SMAD family member 2 [K04500]
- GNAI3 (100359147): G protein subunit alpha i3 [K04630]
- 103345448: transforming growth factor beta-1 [K13375]
- MAPK11 (103346035): mitogen-activated protein kinase 11 [K04441; EC 2.7.11.24]
- 103347035: adenylate cyclase type 1 [K08041; EC 4.6.1.1]
- PLCB3 (103347536): 1-phosphatidylinositol 4,5-bisphosphate phosphodiesterase beta-3 [K05858; EC 3.1.4.11]
- 103351595: angiotensin-converting enzyme-like protein Ace3 isoform X1 [K01283; EC 3.4.15.1]
- 108178285: T cell receptor alpha chain V region [K10784]
- C1QB (127482788): complement C1q subcomponent subunit B-like [K03987]
- RELA (127485184): transcription factor p65 isoform X1 [K04735]
- AKT1 (127486116): RAC-alpha serine/threonine-protein kinase isoform X1 [K04456; EC 2.7.11.1]

Compounds on the reference map, across all species:
L-Arginine; Calcium cation; Nitric oxide; 3',5'-Cyclic AMP; D-myo-Inositol 1,4,5-trisphosphate; Phosphatidylinositol-3,4,5-trisphosphate

Diseases:
- Chagas disease (H00358)

Related pathways:
- Arginine and proline metabolism; Calcium signaling pathway; Phosphatidylinositol signaling system; Apoptosis; TGF-beta signaling pathway; Complement and coagulation cascades; Toll-like receptor signaling pathway; Leukocyte transendothelial migration

References:
- Bogdan C and Rollinghoff M. How do protozoan parasites survive inside macrophages? Parasitol Today 15:22-8 (1999) doi:10.1016/S0169-4758(98)01362-3
- Gazzinelli RT and Denkers EY. Protozoan encounters with Toll-like receptor signalling pathways: implications for host parasitism. Nat Rev Immunol 6:895-906 (2006) doi:10.1038/nri1978
- Norris KA et al. Characterization of a Trypanosoma cruzi C3 binding protein with functional and genetic similarities to the human complement regulatory protein, decay-accelerating factor. J Immunol 147:2240-7 (1991) PMID:1717552
- Aguilar L et al. F(ab')2 antibody fragments against Trypanosoma cruzi calreticulin inhibit its interaction with the first component of human complement. Biol Res 38:187-95 (2005) doi:10.4067/S0716-97602005000200008
- Campos MA and Gazzinelli RT. Trypanosoma cruzi and its components as exogenous mediators of inflammation recognized through Toll-like receptors. Mediators Inflamm 13:139-43 (2004) doi:10.1080/09511920410001713565
- Burleigh BA and Woolsey AM. Cell signalling and Trypanosoma cruzi invasion. Cell Microbiol 4:701-11 (2002) doi:10.1046/j.1462-5822.2002.00226.x
- Tarleton RL. Immune system recognition of Trypanosoma cruzi. Curr Opin Immunol 19:430-4 (2007) doi:10.1016/j.coi.2007.06.003
- Andrade LO and Andrews NW. The Trypanosoma cruzi-host-cell interplay: location, invasion, retention. Nat Rev Microbiol 3:819-23 (2005) doi:10.1038/nrmicro1249
- Tan H and Andrews NW. Don't bother to knock--the cell invasion strategy of Trypanosoma cruzi. Trends Parasitol 18:427-8 (2002) doi:10.1016/S1471-4922(02)02368-1
- Burleigh BA and Andrews NW. Signaling and host cell invasion by Trypanosoma cruzi. Curr Opin Microbiol 1:461-5 (1998) doi:10.1016/S1369-5274(98)80066-0
- Stempin C et al. Alternative activation and increase of Trypanosoma cruzi survival in murine macrophages stimulated by cruzipain, a parasite antigen. J Leukoc Biol 72:727-34 (2002) doi:10.1189/jlb.72.4.727
- Burleigh BA. Host cell signaling and Trypanosoma cruzi invasion: do all roads lead to lysosomes? Sci STKE 2005:pe36 (2005) doi:10.1126/stke.2932005pe36
- Gazzinelli RT et al. The microbicidal activity of interferon-gamma-treated macrophages against Trypanosoma cruzi involves an L-arginine-dependent, nitrogen oxide-mediated mechanism inhibitable by interleukin-10 and transforming growth factor-beta. Eur J Immunol 22:2501-6 (1992) PMID:1396957
- Andrews NW et al. A T. cruzi-secreted protein immunologically related to the complement component C9: evidence for membrane pore-forming activity at low pH. Cell 61:1277-87 (1990) PMID:2194668
- Freire-de-Lima CG et al. Proapoptotic activity of a Trypanosoma cruzi ceramide-containing glycolipid turned on in host macrophages by IFN-gamma. J Immunol 161:4909-16 (1998) PMID:9794425
- Hashimoto M et al. Trypanosoma cruzi posttranscriptionally up-regulates and exploits cellular FLIP for inhibition of death-inducing signal. Mol Biol Cell 16:3521-8 (2005) doi:10.1091/mbc.E04-12-1051
- Ropert C et al. Inhibition of a p38/stress-activated protein kinase-2-dependent phosphatase restores function of IL-1 receptor-associate kinase-1 and reverses Toll-like receptor 2- and 4-dependent tolerance of macrophages. J Immunol 171:1456-65 (2003) doi:10.4049/jimmunol.171.3.1456
- Ouaissi A et al. The Trypanosoma cruzi Tc52-released protein induces human dendritic cell maturation, signals via Toll-like receptor 2, and confers protection against lethal infection. J Immunol 168:6366-74 (2002) doi:10.4049/jimmunol.168.12.6366
- Teixeira MM et al. Chemokines, inflammation and Trypanosoma cruzi infection. Trends Parasitol 18:262-5 (2002) doi:10.1016/S1471-4922(02)02283-3
- Camargo MM et al. Glycosylphosphatidylinositol-anchored mucin-like glycoproteins isolated from Trypanosoma cruzi trypomastigotes initiate the synthesis of proinflammatory cytokines by macrophages. J Immunol 158:5890-901 (1997) PMID:9190942
